Ergothioneine biosynthesis in Hoyosella subflava DQS3-9A1

Class: Amino-acid biosynthesis. Proteins placed by automatic annotation (unreviewed entries).

Member: glutamate--cysteine ligase (EC 6.3.2.2). Genes: gshA (AS9A_2110, F6EPT0)
  L-cysteine + L-glutamate + ATP = gamma-L-glutamyl-L-cysteine + ADP + phosphate + H(+) [RHEA:13285]
Member: L-histidine N(alpha)-methyltransferase (EC 2.1.1.44). Genes: egtD (AS9A_2107, F6EPS7)
  L-histidine + 3 S-adenosyl-L-methionine = hercynine + 3 S-adenosyl-L-homocysteine + 3 H(+) [RHEA:38471]
Member: gamma-glutamyl hercynylcysteine S-oxide synthase (EC 1.14.99.50). Genes: egtB (AS9A_2109, F6EPS9)
  gamma-L-glutamyl-L-cysteine + hercynine + O2 = gamma-L-glutamyl-hercynylcysteine S-oxide + H2O [RHEA:42672]
Member: gamma-glutamyl hercynylcysteine S-oxide hydrolase (EC 3.5.1.118). Genes: egtC (AS9A_2108, F6EPS8)
  gamma-L-glutamyl-hercynylcysteine S-oxide + H2O = S-(hercyn-2-yl)-L-cysteine S-oxide + L-glutamate [RHEA:42684]
Member: hercynylcysteine S-oxide lyase (EC 4.4.1.36). Genes: egtE (AS9A_3384, F6EQ04)
  S-(hercyn-2-yl)-L-cysteine S-oxide + AH2 + H(+) = ergothioneine + pyruvate + A + NH4(+) [RHEA:42688]
